Organism: Pisum sativum
Source: MapMan bin assignment (PLAZA 5.0)

Genes assigned to this bin (6):
Psat2g132000, Psat3g001200, Psat4g163320, Psat5g038320, Psat5g074200, Psat7g236680

MapMan bin: Lipid metabolism > fatty acid biosynthesis > fatty acid desaturation > electron supply > cytochrome electron shuttle hemoprotein (Cyt-b5)
Identifier: 5.1.7.1.2
Parent bin: Lipid metabolism > fatty acid biosynthesis > fatty acid desaturation > electron supply
